# glysoja_041923 targets

Organism: Glycine soja
Source: PlantRegMap
Method: promoter motif matches that lie in conserved elements or pass the FunTFBS conservation filter

Targets with a functional binding site (FunTFBS) (40):
glysoja_000369, glysoja_000865, glysoja_001011, glysoja_002748, glysoja_004987, glysoja_006276, glysoja_006498, glysoja_007031, glysoja_009310, glysoja_011274, glysoja_012992, glysoja_013470, glysoja_013661, glysoja_014554, glysoja_014898, glysoja_015516, glysoja_017005, glysoja_017509, glysoja_017578, glysoja_021402, glysoja_021769, glysoja_023303, glysoja_023518, glysoja_023774, glysoja_024178,
glysoja_024803, glysoja_026306, glysoja_030735, glysoja_030909, glysoja_031649, glysoja_032055, glysoja_034549, glysoja_035569, glysoja_040181, glysoja_042113, glysoja_042629, glysoja_045487, glysoja_047385, glysoja_049708, glysoja_049808

Targets with a motif in a conserved element (141):
glysoja_046128, glysoja_045817, glysoja_005920, glysoja_044468, glysoja_000968, glysoja_002745, glysoja_016301, glysoja_005506, glysoja_002819, glysoja_005308, glysoja_028166, glysoja_003872, glysoja_033962, glysoja_015162, glysoja_007595, glysoja_011587, glysoja_023055, glysoja_007470, glysoja_019874, glysoja_040147, glysoja_030247, glysoja_030407, glysoja_019364, glysoja_010114, glysoja_029334,
glysoja_000247, glysoja_006779, glysoja_045619, glysoja_001308, glysoja_035882, glysoja_034004, glysoja_001204, glysoja_012772, glysoja_026570, glysoja_037587, glysoja_024365, glysoja_032827, glysoja_012315, glysoja_035265, glysoja_025403, glysoja_004996, glysoja_022938, glysoja_014318, glysoja_009465, glysoja_013304, glysoja_036666, glysoja_022783, glysoja_001931, glysoja_025053, glysoja_035523,
glysoja_050212, glysoja_019249, glysoja_014148, glysoja_000341, glysoja_007043, glysoja_028118, glysoja_009563, glysoja_013177, glysoja_021782, glysoja_044865, glysoja_000654, glysoja_048413, glysoja_046322, glysoja_029206, glysoja_015222, glysoja_005748, glysoja_011276, glysoja_030991, glysoja_010978, glysoja_030142, glysoja_009919, glysoja_046122, glysoja_014734, glysoja_039433, glysoja_019445,
glysoja_009558, glysoja_041284, glysoja_038702, glysoja_014415, glysoja_039148, glysoja_006895, glysoja_028462, glysoja_028133, glysoja_032442, glysoja_040039, glysoja_020339, glysoja_005910, glysoja_009082, glysoja_025625, glysoja_014302, glysoja_001109, glysoja_047977, glysoja_029243, glysoja_033425, glysoja_013897, glysoja_035134, glysoja_010715, glysoja_016142, glysoja_007452, glysoja_020938,
glysoja_024998, glysoja_029349, glysoja_022205, glysoja_014729, glysoja_029059, glysoja_000602, glysoja_025822, glysoja_009521, glysoja_002067, glysoja_019102, glysoja_008746, glysoja_018318, glysoja_039738, glysoja_048827, glysoja_025303, glysoja_049958, glysoja_028693, glysoja_035808, glysoja_014446, glysoja_046216, glysoja_002127, glysoja_030088, glysoja_033046, glysoja_038851, glysoja_016699,
glysoja_032707, glysoja_029210, glysoja_025917, glysoja_024907, glysoja_002861, glysoja_047705, glysoja_048809, glysoja_028091, glysoja_043802, glysoja_044444, glysoja_018351, glysoja_038544, glysoja_036745, glysoja_019618, glysoja_011697, glysoja_017660
